Organism: Lolium perenne
Source: MapMan bin assignment (PLAZA 5.0)

Subgroup 1 (8):
V3.Lp_chr1_0G14120, V3.Lp_chr1_0G2612, V3.Lp_chr2_0G20122, V3.Lp_chr2_0G344, V3.Lp_chr4_0G21768, V3.Lp_chr4_0G6054, V3.Lp_chr6_0G7266, V3.Lp_chr7_0.1G9434

Regulatory protein (6):
V3.Lp_chr1_0G3684, V3.Lp_chr1_0G11296, V3.Lp_chr1_0G11290, V3.Lp_chr7_0.1G2118, V3.Lp_chr1_0G11294, V3.Lp_chr6_0G16482

MapMan bin: RNA processing > RNA 3'-end processing > mRNA polyadenylation > poly(A) RNA polymerase activity
Identifier: 16.3.1.1
Parent bin: RNA processing > RNA 3'-end processing > mRNA polyadenylation
Child terms with annotated genes: RNA processing > RNA 3'-end processing > mRNA polyadenylation > poly(A) RNA polymerase activity > poly(A) RNA polymerase (8); RNA processing > RNA 3'-end processing > mRNA polyadenylation > poly(A) RNA polymerase activity > poly(A) RNA polymerase regulatory protein (6)
